MapMan bin: Protein homeostasis > ubiquitin-proteasome system > 26S proteasome > 19S regulatory particle > non-ATPase components
Species: Oryza alta
Database: MapMan bin assignment (PLAZA 5.0)
Identifier: 19.2.5.2.2
Parent bin: Protein homeostasis > ubiquitin-proteasome system > 26S proteasome > 19S regulatory particle
Child terms with annotated genes: Protein homeostasis > ubiquitin-proteasome system > 26S proteasome > 19S regulatory particle > non-ATPase components > regulatory component RPN1 (4); Protein homeostasis > ubiquitin-proteasome system > 26S proteasome > 19S regulatory particle > non-ATPase components > regulatory component RPN11 (7); Protein homeostasis > ubiquitin-proteasome system > 26S proteasome > 19S regulatory particle > non-ATPase components > regulatory component RPN12 (3); Protein homeostasis > ubiquitin-proteasome system > 26S proteasome > 19S regulatory particle > non-ATPase components > regulatory component RPN13 (2); Protein homeostasis > ubiquitin-proteasome system > 26S proteasome > 19S regulatory particle > non-ATPase components > regulatory component RPN2 (4); Protein homeostasis > ubiquitin-proteasome system > 26S proteasome > 19S regulatory particle > non-ATPase components > regulatory component RPN3 (4); Protein homeostasis > ubiquitin-proteasome system > 26S proteasome > 19S regulatory particle > non-ATPase components > regulatory component RPN5 (2); Protein homeostasis > ubiquitin-proteasome system > 26S proteasome > 19S regulatory particle > non-ATPase components > regulatory component RPN6 (2); Protein homeostasis > ubiquitin-proteasome system > 26S proteasome > 19S regulatory particle > non-ATPase components > regulatory component RPN7 (4); Protein homeostasis > ubiquitin-proteasome system > 26S proteasome > 19S regulatory particle > non-ATPase components > regulatory component RPN8 (2); Protein homeostasis > ubiquitin-proteasome system > 26S proteasome > 19S regulatory particle > non-ATPase components > regulatory component RPN9 (5); Protein homeostasis > ubiquitin-proteasome system > 26S proteasome > 19S regulatory particle > non-ATPase components > regulatory component RPN10 (2)

Protein homeostasis > ubiquitin-proteasome system > 26S proteasome > 19S regulatory particle > non-ATPase components > regulatory component RPN1 (4):
- GWHGAZTO068298
- GWHGAZTO016545
- GWHGAZTO073512
- GWHGAZTO089111

Protein homeostasis > ubiquitin-proteasome system > 26S proteasome > 19S regulatory particle > non-ATPase components > regulatory component RPN11 (7):
- GWHGAZTO054350
- GWHGAZTO034478
- GWHGAZTO040197
- GWHGAZTO089149
- GWHGAZTO073471
- GWHGAZTO041627
- GWHGAZTO083389

Protein homeostasis > ubiquitin-proteasome system > 26S proteasome > 19S regulatory particle > non-ATPase components > regulatory component RPN12 (3):
- GWHGAZTO047193
- GWHGAZTO091023
- GWHGAZTO043462

Protein homeostasis > ubiquitin-proteasome system > 26S proteasome > 19S regulatory particle > non-ATPase components > regulatory component RPN13 (2):
- GWHGAZTO036504
- GWHGAZTO085399

Protein homeostasis > ubiquitin-proteasome system > 26S proteasome > 19S regulatory particle > non-ATPase components > regulatory component RPN2 (4):
GWHGAZTO093939, GWHGAZTO081029, GWHGAZTO047223, GWHGAZTO031334

Protein homeostasis > ubiquitin-proteasome system > 26S proteasome > 19S regulatory particle > non-ATPase components > regulatory component RPN3 (4):
GWHGAZTO049682 GWHGAZTO052522 GWHGAZTO096251 GWHGAZTO098929

Protein homeostasis > ubiquitin-proteasome system > 26S proteasome > 19S regulatory particle > non-ATPase components > regulatory component RPN5 (2):
- GWHGAZTO027624
- GWHGAZTO077486

Protein homeostasis > ubiquitin-proteasome system > 26S proteasome > 19S regulatory particle > non-ATPase components > regulatory component RPN6 (2):
- GWHGAZTO029756
- GWHGAZTO079442

Protein homeostasis > ubiquitin-proteasome system > 26S proteasome > 19S regulatory particle > non-ATPase components > regulatory component RPN7 (4):
GWHGAZTO030163, GWHGAZTO070999, GWHGAZTO019364, GWHGAZTO079844

Protein homeostasis > ubiquitin-proteasome system > 26S proteasome > 19S regulatory particle > non-ATPase components > regulatory component RPN8 (2):
GWHGAZTO045921 GWHGAZTO031936

Protein homeostasis > ubiquitin-proteasome system > 26S proteasome > 19S regulatory particle > non-ATPase components > regulatory component RPN9 (5):
GWHGAZTO001171, GWHGAZTO002998, GWHGAZTO019869, GWHGAZTO022783, GWHGAZTO055418

Protein homeostasis > ubiquitin-proteasome system > 26S proteasome > 19S regulatory particle > non-ATPase components > regulatory component RPN10 (2):
- GWHGAZTO001463
- GWHGAZTO023033
